IMP biosynthesis via salvage pathway in Rissa tridactyla

Class: Purine metabolism. Proteins placed by automatic annotation (unreviewed entries).

Sub-pathway: IMP from hypoxanthine
Step 1 of 1: hypoxanthine phosphoribosyltransferase (EC 2.4.2.8). Genes: Prtfdc1 (RISTRI_R04437, A0A7L3SHP5)
  IMP + diphosphate = hypoxanthine + 5-phospho-alpha-D-ribose 1-diphosphate [RHEA:17973]

Not placed at a step:
Other members. Genes: Ampd1 (RISTRI_R09979, A0A7L3TJU6), Ampd3 (RISTRI_R08349, A0A7L3TK29)
